Lanosterol biosynthesis in Daedalea quercina L-15889

Class: Terpene metabolism. Proteins placed by automatic annotation (unreviewed entries).

Sub-pathway: lanosterol from farnesyl diphosphate
Step 1 of 3: squalene synthase (EC 2.5.1.21). Genes: DAEQUDRAFT_669758 (A0A165QBG7)
  2 (2E,6E)-farnesyl diphosphate + NADH + H(+) = squalene + 2 diphosphate + NAD(+) [RHEA:32299]
  2 (2E,6E)-farnesyl diphosphate + NADPH + H(+) = squalene + 2 diphosphate + NADP(+) [RHEA:32295]
Step 2 of 3: squalene monooxygenase (EC 1.14.14.17). Genes: DAEQUDRAFT_714288 (A0A165NGB4)
  squalene + reduced [NADPH--hemoprotein reductase] + O2 = (S)-2,3-epoxysqualene + oxidized [NADPH--hemoprotein reductase] + H2O + H(+) [RHEA:25282]
